Organism: Humulus lupulus
Source: HopCyc enzyme list, placed on PMN pathways by enzyme name (computationally predicted pathway/genome database)

Steps:
1. sucrose + UDP + H+ => UDP-α-D-glucose + β-D-fructofuranose (EC 2.4.1.13)
   enzyme: sucrose synthase, encoded by 004003F.G11, 001021F.G15, 003374F.G14, 003967F.G1, 004715F.G36, 001925F.G1, 002808F.G17, 005230F.G10, 006965F.G7, 000698F.G4, 005559F.G8, 005559F.G9, 000245F.G26, 000698F.G3, 000612F.G48, 001021F.G16, 008860F.G1, 007537F.G9, 006143F.G4, 010724F.G2, 006877F.G2, 008284F.G6, 000901F.G21, 006682F.G5, 001925F.G2, 006229F.G9, 000303F.G50, 002710F.G13, 006768F.G6, 002192F.G20, 001436F.G4
2. UDP-α-D-glucose + diphosphate <=> α-D-glucopyranose 1-phosphate + UTP + H+ (EC 2.7.7.64, 2.7.7.9)
   no enzyme is linked to this step in the database
3. α-D-glucopyranose 1-phosphate <=> D-glucopyranose 6-phosphate (EC 5.4.2.2)
   enzyme: phosphoglucomutase, encoded by 007148F.G2, 001623F.G15, 006165F.G11, 000261F.G14, 000934F.G11, 010666F.G3, 000119F.G33, 000279F.G22
4. α-D-glucose 6-phosphate <=> β-D-fructofuranose 6-phosphate (EC 5.3.1.9)
   enzyme: glucose-6-phosphate isomerase, encoded by 001011F.G68, 002176F.G20, 002196F.G28, 003081F.G8, 001011F.G67, 000288F.G24, 002176F.G21, 001538F.G12, 000376F.G1, 003276F.G2, 001538F.G11
5. β-D-fructofuranose + ATP => H+ + β-D-fructofuranose 6-phosphate + ADP (EC 2.7.1.4)
   enzyme: fructokinase, encoded by 005182F.G7, 003690F.G10, 001332F.G10, 001215F.G17, 002280F.G12, 000037F.G79, 000008F.G139, 000002F.G13, 000628F.G51
   follows step 1

Genes (59): 004003F.G11, 001021F.G15, 003374F.G14, 003967F.G1, 004715F.G36, 001925F.G1, 002808F.G17, 005230F.G10, 006965F.G7, 000698F.G4, 005559F.G8, 005559F.G9, 000245F.G26, 000698F.G3, 000612F.G48, 001021F.G16, 008860F.G1, 007537F.G9, 006143F.G4, 010724F.G2, 006877F.G2, 008284F.G6, 000901F.G21, 006682F.G5, 001925F.G2, 006229F.G9, 000303F.G50, 002710F.G13, 006768F.G6, 002192F.G20, 001436F.G4, 007148F.G2, 001623F.G15, 006165F.G11, 000261F.G14, 000934F.G11, 010666F.G3, 000119F.G33, 000279F.G22, 001011F.G68, 002176F.G20, 002196F.G28, 003081F.G8, 001011F.G67, 000288F.G24, 002176F.G21, 001538F.G12, 000376F.G1, 003276F.G2, 001538F.G11, 005182F.G7, 003690F.G10, 001332F.G10, 001215F.G17, 002280F.G12, 000037F.G79, 000008F.G139, 000002F.G13, 000628F.G51

Pathway name: sucrose degradation II (sucrose synthase)

Identifier: PWY-3801
Pathway class: Sucrose Degradation
Linked pathways: β-D-fructofuranose 6-phosphate -> glycolysis II (from fructose 6-phosphate)
Expected taxonomic range: Cyanobacteriota; Viridiplantae
Evidence in the reference record: experimental

Summary (from the reference record of this pathway):
Oxygen deprivation is a primary stress in plants subjected to flooding. Under low oxygen tensions, plants modify several aspects of their metabolism, in particular by shifting from respiratory to fermentative energy production. Increased activity of the ethanol fermentation pathway from pyruvate allows reoxidation of NADH produced in glycolysis, thus enabling the plant to generate ATP independent of oxidative phosphorylation [PMID 11787018]. Anaerobic treatment of maize seedling was shown to drastically alter the profile of total protein synthesis. In an anaerobic environment 20 proteins, which account for more than 70% of the total translation, are selectively synthesized [PMID 7418006]. Most of the anaerobic proteins identified were found to be enzymes of glycolysis or sugar-phosphate metabolism: sucrose synthase, aldolase, pyruvate decarboxylase, enolase, glucose-6-phosphate isomerase, glyceraldehyde-3-phosphate dehydrogenase, alcohol dehydrogenase [PMID 12509333]. Under anaerobic conditions, sucrose is mobilized from several other pathways to enter glycolysis via its conversion to glucose and fructose. Whereas in an aerobic environment the end-product of glycolysis: pyruvate, is metabolized into acetyl-CoA and carbon dioxide, under anaerobic conditions, pyruvate is metabolized to form either lactate or ethanol. Evidence suggests that the reduction of pyruvate to lactate by lactate dehydrogenase is a minor pathway. Indeed, the lowering of pH concomitant to lactate accumulation is likely to switch off lactate production whilst activating pyruvate decarboxylase involved in the conversion of pyruvate to acetaldehyde, in turn metabolized to ethanol by alcohol dehydrogenase.
